One subsystem of EMBL GEMs Flavobacterium enshiense DK69, a genome-scale metabolic model of Flavobacterium enshiense DK69: 7 reactions and 7 genes.
The model file names no subsystems; reactions are grouped by the subsystem or pathway that their identifiers have in BiGG, VMH, KEGG or MetaCyc, so a group may be only a fragment of its pathway.

1. Acetyl CoA C acyltransferase  decanoyl CoA, EC 2.3.1.16
   Acetyl-CoA + Decanoyl CoA <=> 3-Oxododecanoyl-CoA + CoA  (cytosol)
   Genes: WP_023572161.1

2. Acetyl CoA C acyltransferase  dodecanoyl CoA
   Acetyl-CoA + Dodecanoyl CoA n C120CoA <=> 3-Oxotetradecanoyl-CoA + CoA  (cytosol)
   Genes: WP_023572161.1

3. Acyl CoA dehydrogenase  2 methylbutnoyl CoA, EC 1.3.99.2
   O2 + 2 2-Methylbutanoyl-CoA => 2 H2O + 2 Trans-2-Methylbut-2-enoyl-CoA  (cytosol)
   Genes: WP_023572160.1 or WP_023573623.1

4. Acyl CoA dehydrogenase  decanoyl CoA, EC 1.1.1, 1.3.99.3
   NAD+ + Decanoyl CoA <=> Trans-Dec-2-enoyl-CoA + H+ + NADH  (cytosol)
   Genes: WP_023574483.1

5. Acyl CoA dehydrogenase  dodecanoyl CoA
   NAD+ + Dodecanoyl CoA n C120CoA <=> H+ + NADH + Trans Dodec 2 enoyl CoA  (cytosol)
   Genes: WP_023574483.1

6. 3 hydroxyacyl CoA dehydrogenase
   NAD+ + 3-Hydroxy-2-methylpropanoate => H+ + NADH + S Methylmalonate semialdehyde  (cytosol)
   Genes: WP_023572162.1

7. B-ketoacyl synthetase (n-C14:0), EC 2.3.1.41
   Acetyl-CoA + 17 H+ + 6 Malonyl-CoA + 12 NADPH => 6 CO2 + 7 CoA + 5 H2O + 12 NADP+ + Tetradecanoate (n-C14:0)  (cytosol)
   Genes: WP_023572791.1 and WP_023574420.1

Subsystem: Lipids